Pathway: Taurine and hypotaurine metabolism - Knoellia sp. S7-12
KEGG pathway kno00430
Organism: Knoellia sp. S7-12 (Prokaryotes > Bacteria > Actinomycetota > Knoellia)
The steps and any description are KEGG's general ones. This genome's genes are matched to them by orthology.
Only part of this genome's gene assignments is listed here.
Class: Metabolism > Metabolism of other amino acids

[Reactions]
  L-Alanine <=> Pyruvate. L-Alanine + NAD+ + H2O <=> Pyruvate + Ammonia + NADH + H+ (R00396, EC 1.4.1.1). Catalysed by alanine dehydrogenase: ald (V6K52_10805).
